Pyridoxine 5'-phosphate biosynthesis in Parasteatoda tepidariorum

Class: Cofactor biosynthesis. Proteins placed by automatic annotation (unreviewed entries).

Sub-pathway: pyridoxine 5'-phosphate from D-erythrose 4-phosphate
Step 3 of 5: phosphoserine transaminase (EC 2.6.1.52). Genes: A0A2L2YHJ9
  O-phospho-L-serine + 2-oxoglutarate = 3-phosphooxypyruvate + L-glutamate [RHEA:14329]
Step 3 of 5: phosphoserine transaminase (EC 2.6.1.52). Genes: A0A2L2Z322
  O-phospho-L-serine + 2-oxoglutarate = 3-phosphooxypyruvate + L-glutamate [RHEA:14329]
  4-(phosphooxy)-L-threonine + 2-oxoglutarate = (R)-3-hydroxy-2-oxo-4-phosphooxybutanoate + L-glutamate [RHEA:16573]
